Glyoxylate cycle in Plectosphaerella cucumerina

Class: Carbohydrate metabolism. Proteins placed by automatic annotation (unreviewed entries).

Sub-pathway: (S)-malate from isocitrate
Step 2 of 2: malate synthase (EC 2.3.3.9). Genes: B0T11DRAFT_60568 (A0A8K0TM51), B0T11DRAFT_243466 (A0A8K0X129)
  glyoxylate + acetyl-CoA + H2O = (S)-malate + CoA + H(+) [RHEA:18181]
